A KEGG organism pathway
Organism: Natronorubrum daqingense (Prokaryotes > Archaea > Methanobacteriota > Natronorubrum)
Derived from the reference map by orthology, which does not show that the pathway is active here.

Reaction sequence 1:
1. L-Aspartate => Iminoaspartate. L-Aspartate + Oxygen <=> Iminoaspartate + Hydrogen peroxide (R00481, EC 1.4.3.16). Catalysed by L-aspartate oxidase: BB347_11285.
2. Iminoaspartate => Quinolinate. Quinolinate + 2 H2O + Orthophosphate <=> Iminoaspartate + Glycerone phosphate (R04292, EC 2.5.1.72). Catalysed by quinolinate synthase: BB347_11280.
3. Quinolinate => Nicotinate D-ribonucleotide. Nicotinate D-ribonucleotide + Diphosphate + CO2 <=> Quinolinate + 5-Phospho-alpha-D-ribose 1-diphosphate (R03348, EC 2.4.2.19). Catalysed by nicotinate-nucleotide pyrophosphorylase (carboxylating): BB347_11290.
4. Nicotinate D-ribonucleotide <=> Deamino-NAD+. ATP + Nicotinate D-ribonucleotide <=> Diphosphate + Deamino-NAD+ (R03005, EC 2.7.7.1). Catalysed by nicotinamide-nucleotide adenylyltransferase: BB347_01195.
5. Deamino-NAD+ => NAD+. ATP + Deamino-NAD+ + Ammonia <=> AMP + Diphosphate + NAD+ (R00189, EC 6.3.1.5). Catalysed by NAD+ synthase: BB347_01345, BB347_11730, BB347_15635.

Further reactions:
  Nicotinate D-ribonucleotide <=> Nicotinate. Nicotinate D-ribonucleotide + Diphosphate + ADP + Orthophosphate <=> Nicotinate + 5-Phospho-alpha-D-ribose 1-diphosphate + ATP + H2O + H+ (R01724, EC 6.3.4.21). Catalysed by nicotinate phosphoribosyltransferase: BB347_15520.
  Nicotinate D-ribonucleotide => Nicotinate D-ribonucleoside. Nicotinate D-ribonucleotide + H2O <=> Nicotinate D-ribonucleoside + Orthophosphate (R03346, EC 3.1.3.5). Catalysed by 5'/3'-nucleotidase: BB347_02045, BB347_03605; 5'-nucleotidase / UDP-sugar diphosphatase: BB347_13420.
  Nicotinamide D-ribonucleotide <=> NAD+. ATP + Nicotinamide D-ribonucleotide <=> Diphosphate + NAD+ (R00137, EC 2.7.7.1). Catalysed by nicotinamide-nucleotide adenylyltransferase: BB347_01195.
  NAD+ => NADP+. ATP + NAD+ <=> ADP + NADP+ (R00104, EC 2.7.1.23). Catalysed by NAD+ kinase: BB347_03095, BB347_11715.
  NAD+ => Nicotinamide. NAD+ + Histone N6-acetyl-L-lysine + H2O <=> Nicotinamide + Histone-L-lysine + O-Acetyl-ADP-ribose + H+ (R10633, EC 2.3.1.286). Catalysed by NAD-dependent protein deacetylase/lipoamidase: BB347_08755.
  NAD+ => Nicotinamide. NAD+ + Protein N6-acetyl-L-lysine + H2O <=> Nicotinamide + Protein lysine + O-Acetyl-ADP-ribose + H+ (R10634, EC 2.3.1.286). Catalysed by NAD-dependent protein deacetylase/lipoamidase: BB347_08755.
  Nicotinamide D-ribonucleotide => Nicotinate D-ribonucleotide. Nicotinamide D-ribonucleotide + H2O <=> Nicotinate D-ribonucleotide + Ammonia (R02322, EC 3.5.1.42). Catalysed by nicotinamide-nucleotide amidase: BB347_08485.
  Nicotinamide D-ribonucleotide => Nicotinamide-beta-riboside. Nicotinamide D-ribonucleotide + H2O <=> Nicotinamide-beta-riboside + Orthophosphate (R02323, EC 3.1.3.5). Catalysed by 5'/3'-nucleotidase: BB347_02045, BB347_03605; 5'-nucleotidase / UDP-sugar diphosphatase: BB347_13420.

This pathway is Nicotinate and nicotinamide metabolism - Natronorubrum daqingense.
KEGG pathway hda00760
Class: Metabolism > Metabolism of cofactors and vitamins
